Organism: Ignavigranum ruoffiae. Proteins placed by automatic annotation (unreviewed entries).

Sub-pathway: CDP-diacylglycerol from sn-glycerol 3-phosphate
Step 3 of 3: phosphatidate cytidylyltransferase (EC 2.7.7.41). Genes: SAMN04488558_101131 (A0A1H8Z2Y2)
  a 1,2-diacyl-sn-glycero-3-phosphate + CTP + H(+) = a CDP-1,2-diacyl-sn-glycerol + diphosphate [RHEA:16229]

Pathway: CDP-diacylglycerol biosynthesis (phospholipid metabolism) in Ignavigranum ruoffiae.
